# Protein homeostasis > ubiquitin-proteasome system > 26S proteasome > 20S core particle > beta-type components > component beta type-2

Organism: Sorghum bicolor
Source: MapMan bin assignment (PLAZA 5.0)

Genes assigned to this bin (2):
- LOC8066887 (proteasome subunit beta type-7-A)
- LOC8069144 (proteasome subunit beta type-7-A)

Identifier: 19.2.5.1.2.2
Parent bin: Protein homeostasis > ubiquitin-proteasome system > 26S proteasome > 20S core particle > beta-type components
